A pathway in Sus scrofa.

Interactions:
- Arachidonic acid -> [Eicosanoid metabolism via cytochrome P450 monooxygenases pathway]
- Arachidonic acid -> [Arachidonate epoxygenase / epoxide hydrolase]
- Arachidonic acid => 5-HPETE (catalysed by ALOX5AP, ALOX5; Rhea 17486; PMID 24282679, 24893149, 3006030, 31664810, 8615788, 8631361)
- 5-HPETE => LTA4 (catalysed by ALOX5; Rhea 17962; PMID 24282679, 24893149, 3006030, 8631361)
- LTA4 => LTB4 (catalysed by LTA4H; Rhea 22325; PMID 1897988, 23504711, 2995393, 15078870)
- LTA4 => LTC4 (also taking part, side not shown in the drawing: Glutathione; catalysed by LTC4S; linked disease: LTC4 synthase deficiency; Rhea 17619; PMID 27791009, 7937884, 9554994)
- LTB4 => 12-Oxo-LTB4 (catalysed by PTGR1; Rhea 50609; Found in reactome reaction: arachidonic acid metabolism; PMID 25619643)
- LTB4 => 20-hydroxy-LTB4 (catalysed by CYP4F3 (LOC110259329); Rhea 22177; PMID 10833273, 15364545, 17341693, 8026587, 9539102, 9675028, 9799565)
- 20-hydroxy-LTB4 => 20-oxo-LTB4 (catalysed by CYP4F3 (LOC110259329); Rhea 48669; PMID 9675028)
- 20-oxo-LTB4 => 20-COOH-LTB4 (catalysed by CYP4F3 (LOC110259329); Rhea 48673; looks firs like a conversion from hydroxy to oxo (RHEA:48668) and then from oxo to carboxy (RHEA:48672); PMID 9675028)
- 20-COOH-LTB4 => 18-COOH-LTB4 (Reactome R-HSA-2161790.2; found in reactome pathway: arachidonic acid metabolism; PMID 12709426, 9862787)
- 18-COOH-LTB4 => 16-carboxy-LTB4
- 16-carboxy-LTB4 -> (C2)-COOH-LTB
- LTC4 -> LTC4 (catalysed by ABCC1; Reactome R-HSA-266070.1; Transport activity of ABCC1; PMID 10064732, 2753893)
- LTC4 => LTD4 (catalysed by GGT1; linked disease: Glutathionuria; Rhea 31564; PMID 21447318)
- LTC4 => LTD4 (catalysed by GGT5; Rhea 31564; PMID 21447318)
- LTD4 => LTE4 (catalysed by DPEP1; linked disease: Cysteinylglycinase deficiency; Rhea 48616; DPEP1 is in the undefined reaction direction in RHEA:48616, but not from left-to-right; Reactome Id does say conversion to LTE4 ID:R-HSA-266012.3; PMID 2768222, 3563417, 6293969)
- LTD4 => LTE4 (catalysed by DPEP2; Rhea 48617; PMID 2768222, 3563417, 6293969)
- LTE4 => N-acetyl-LTE4 (did not find Rhea. therefore the line is wide so i would not forget; Lit. ref: 2174886 [PMID])
- LTE4 => 20-hydroxy-LTE4 (catalysed by leukotriene-E4 20-monooxygenase; Rhea 24121; No human literature, only found in rats)
- LTE4 => 20-carboxy-LTE4 (According to PMID: 2174886, LTE4 is converted to 20-COOH-LTE4 in one direction, omega-oxidation (no specific enzyme mentioned))
- 20-hydroxy-LTE4 => 20-carboxy-LTE4
- 20-carboxy-LTE4 => 18-carboxy-LTE4 (According to PMID: 2174886, this is a beta-oxidation (no specific protein mentioned))
- 18-carboxy-LTE4 => 16-carboxy-LTE4
- 18-carboxy-LTE4 => 16-COOH-tetranor-LTE3 (catalysed by DECR2, DECR1; According to PMID:17623009 and PMID:2174886 , this conversion is creating a product called 16-COOH-LTE3 (aka 16-COOH-tetranor-LTE3); PMID 17623009, 2174886)
- 16-carboxy-LTE4 -> (C2)-COOH-LTE
- 16-COOH-tetranor-LTE3 => 14-COOH-hexanor-LTE4 (PMID:17623009, beta-oxidation; PMID 17623009)
- ALOX5AP -> Ischemic Stroke (dashed line)
- ABCC1 -> Deafness (dashed line)
- Cysteinylglycinase deficiency -> [Gamma-glutamyl cycle] (dashed line)
- DPEP1 -> [Gamma-glutamyl cycle] (dashed line)

Genes and proteins (13): DECR2, LTA4H, PTGR1, GGT5, ABCC1, LOC110259329, ALOX5AP, ALOX5, LTC4S, DPEP1, GGT1, DPEP2, DECR1

Metabolites: 12-Oxo-LTB4, 16-COOH-tetranor-LTE3, 20-hydroxy-LTE4, LTA4, (C2)-COOH-LTE, LTC4, LTE4, 20-carboxy-LTE4, 20-hydroxy-LTB4, Glutathione, Arachidonic acid, 16-carboxy-LTB4, N-acetyl-LTE4, LTD4, 20-COOH-LTB4, 18-carboxy-LTE4, 20-oxo-LTB4, (C2)-COOH-LTB, 5-HPETE, 18-COOH-LTB4, 16-carboxy-LTE4, LTB4, 14-COOH-hexanor-LTE4

This is the pathway: Leukotriene metabolic pathway
Sus scrofa pathway, WikiPathways WP5171
This pathway was inferred from Homo sapiens pathway WP5171.gpml (WP5171_r125324) with a 93.0% conversion rate.
Classified as: cerebral infarction; leukotriene metabolic pathway; leukotriene C4 synthase deficiency pathway; autosomal dominant nonsyndromic deafness; cerebrovascular disease; gamma-glutamyl transpeptidase deficiency; glutathionuria disease pathway; brain ischemia

This pathway shows an overview of leukotrienes biosynthesis and metabolism. Leukotrienes are a group of biologically active lipid mediators who are derived pre-dominantly from arachidonic acid via the 5-lipoxygenase pathways. This pathway follow two routes, one include cysteinyl leukotrienes (LTC4, LTD4 and LTE4), the second starting at LTB4. 

This pathway is linked to five disorders, out of which three are caused by hereditary primary defects in one enzyme also know as Inherited Metabolic Disorders or IMDs/IEMs (disorders depicted in pink). The clinical presentation of LTC4 synthase deficiency includes muscular hypotonia, psychomotor retardation, microcephaly and failure to thrive. The other two defects, gamma-glutamyl transpeptidase deficiency (GGT1 protein, also know as Glutathionuria) and membrane-bound dipeptidase deficiency (DPEP1 protein, responsible for a wide range of dipeptides hydrolytic reactions), have been studied to a lesser degree. Two additional disorders can be linked to this pathway: an increased risk of ischemic stroke is linked to the 5-LOAP protein (PMID:15640973 and 14770184) and deafness (ABCC1 autosomical dominant disorder, found in one family, severe hearing loss as adult, the relationship between the phenotype and gene is provisional).

This pathway was inspired by Chapter 38 of the book of Blau (ISBN 3642403360 (978-3642403361)).

Linked pathways: Eicosanoid metabolism via cytochrome P450 monooxygenases pathway; Arachidonate epoxygenase / epoxide hydrolase; Gamma-glutamyl cycle
Diagram labels: Legend; Disease; Metabolite; Protein; Other wikipathways
Notes on components:
- DECR2: PMID: 2174886; localization info not provided
- 12-Oxo-LTB4: Found in reactome reaction: arachidonic acid metabolism
- 16-COOH-tetranor-LTE3: Structure from PMID:17623009 is exact match with CHEBI:74014, aka 16-carboxy-17,18,19,20-tetranor-leukotriene E3
- LTE4: PMID: 2174886
- 20-carboxy-LTE4: PMID: 2174886
- 16-carboxy-LTB4: According to Fig.8 from PMID:21526749, might also be called 16-COOH-tetranor-LTB3
- N-acetyl-LTE4: PMID: 2174886
- PTGR1: Found in reactome reaction: arachidonic acid metabolism
- 20-COOH-LTB4: CHEBI id lead to20-hydroxy-20-oxoleukotriene but according to Rhea is the same as 20-carboxy-LTB4
- 20-COOH-LTB4: has both CHEBI: 27562 and 90722 who are very similair and only differ in charge. no charge mentioned in Blau therefero 27562 is chosen
- 18-carboxy-LTE4: aka 18-COOH-LTE4,PMID: 2174886. Structural depiction in PMID:2174886 is exact match with 18-carboxy-19,20-dinor-leukotriene E4 (CHEBI:74017)
- GGT5: GGT5 or GGTLA1
- GGT5: Founde by rhea reaction and than the uniprot search
- ABCC1: Found in reactome reaction: arachidonic acid metabolism
- CYP4F3 (LOC110259329): CYP4F3 or LTB4H
- ALOX5AP: 5-LOAP: 5-lipoxygenase-activating protein found as ALOX5AP
- ALOX5: 5-LO: 5-LO 5-lipoxygenase
- ALOX5: Found as gene ALOX5
- 20-oxo-LTB4: looks firs like a conversion from hydroxy to oxo (RHEA:48668) and then from oxo to carboxy (RHEA:48672)
- 20-oxo-LTB4: found by RHE reactions described above
- 5-HPETE: 5-HPETE: 5-Hydroperoxyeicosatetraenoic acid
- LTC4S: LTC4S: LTC4 synthase
- ALOX5: 5-LO: 5-lipoxygenase
- leukotriene-E4 20-monooxygenase: Found on Rhea in the cross-references section in MetaCyc that leukotriene-E4 20-monooxygenase is involved in this reaction https://biocyc.org/META/NEW-IMAGE?type=REACTION&object=LEUKOTRIENE-E4-20-MONOOXYGENASE-RXN
- leukotriene-E4 20-monooxygenase: BRENDA site: https://www.brenda-enzymes.org/enzyme.php?ecno=1.14.13.34#SYSTEMATIC%20NAME
- leukotriene-E4 20-monooxygenase: PMID: 2174886 N-acyetyl transferase
- 18-COOH-LTB4: Found in reactome reaction: arachidonic acid metabolism
- 18-COOH-LTB4: Full name: 18-hydroxy-18-oxo-dinorleukotriene B4
- DPEP1: DPEP1: membrane-bound dipeptidase
- 16-carboxy-LTE4: Could potentially be CHEBI:74016
- GGT1: GGT1: Gamma-glutamyl transpeptidase
- DPEP2: Full name: Dipeptidase 1
- DPEP2: Found in RHEA reaction with uniprot
- DECR1: PMID: 2174886; localization info not provided
- 14-COOH-hexanor-LTE4: Structure from PMID:17623009 is exact match with CHEBI:74019, aka 14-carboxy-15,16,17,18,19,20-hexanor-leukotriene E3
References:
- Stec DE et al. (2007) Functional polymorphism in human CYP4F2 decreases 20-HETE production. Physiol Genomics. PMID 17341693
- Berry KA et al. (2003) Urinary metabolites of leukotriene B4 in the human subject. J Biol Chem. PMID 12709426
- Welsch DJ et al. (1994) Molecular cloning and expression of human leukotriene-C4 synthase. Proc Natl Acad Sci U S A. PMID 7937884
- Sala A et al. (1990) Leukotriene E4 elimination and metabolism in normal human subjects. J Biol Chem. PMID 2174886
- Adachi H et al. (1989) Purification and characterization of human microsomal dipeptidase. J Biochem. PMID 2768222
- Sjölinder M et al. (1999) Characterization of a leukotriene C4 export mechanism in human platelets: possible involvement of multidrug resistance-associated protein 1. J Lipid Res. PMID 10064732
- Smyrniotis CJ et al. (2014) ATP allosterically activates the human 5-lipoxygenase molecular mechanism of arachidonic acid and 5(S)-hydroperoxy-6(E),8(Z),11(Z),14(Z)-eicosatetraenoic acid. Biochemistry. PMID 24893149
- Petrich K et al. (1996) The suppression of 5-lipoxygenation of arachidonic acid in human polymorphonuclear leucocytes by the 15-lipoxygenase product (15S)-hydroxy-(5Z,8Z,11Z,13E)-eicosatetraenoic acid: structure-activity relationship and mechanism of action. Biochem J. PMID 8615788
- Kikuta Y et al. (2000) Characterization of human liver leukotriene B(4) omega-hydroxylase P450 (CYP4F2). J Biochem. PMID 10833273
- Kikuta Y et al. (1994) Cloning and expression of a novel form of leukotriene B4 omega-hydroxylase from human liver. FEBS Lett. PMID 8026587
- Rouzer CA et al. (1986) Single protein from human leukocytes possesses 5-lipoxygenase and leukotriene A4 synthase activities. Proc Natl Acad Sci U S A. PMID 3006030
- Dalli J et al. (2013) The novel 13S,14S-epoxy-maresin is converted by human macrophages to maresin 1 (MaR1), inhibits leukotriene A4 hydrolase (LTA4H), and shifts macrophage phenotype. FASEB J. PMID 23504711
- Jin R et al. (1998) Role of human CYP4F2 in hepatic catabolism of the proinflammatory agent leukotriene B4. Arch Biochem Biophys. PMID 9799565
- Wickham S et al. (2011) Gamma-glutamyl compounds: substrate specificity of gamma-glutamyl transpeptidase enzymes. Anal Biochem. PMID 21447318
- Horn T et al. (2013) Functional characterization of genetic enzyme variations in human lipoxygenases. Redox Biol. PMID 24282679
- Raulf M et al. (1987) Release and functional characterization of the leukotriene D4-metabolizing enzyme (dipeptidase) from human polymorphonuclear leucocytes. Scand J Immunol. PMID 3563417
- Rudberg PC et al. (2004) Leukotriene A4 hydrolase: identification of a common carboxylate recognition site for the epoxide hydrolase and aminopeptidase substrates. J Biol Chem. PMID 15078870
- Mesa J et al. (2015) Human prostaglandin reductase 1 (PGR1): Substrate specificity, inhibitor analysis and site-directed mutagenesis. Chem Biol Interact. PMID 25619643
- Kalsotra A et al. (2004) Expression and characterization of human cytochrome P450 4F11: Putative role in the metabolism of therapeutic drugs and eicosanoids. Toxicol Appl Pharmacol. PMID 15364545
- Odlander B et al. (1991) Leukotriene A4 hydrolase in the human B-lymphocytic cell line Raji: indications of catalytically divergent forms of the enzyme. Arch Biochem Biophys. PMID 1897988
- Lee CW et al. (1983) Conversion of leukotriene D4 to leukotriene E4 by a dipeptidase released from the specific granule of human polymorphonuclear leucocytes. Immunology. PMID 6293969
- De Carolis E et al. (1996) Oxidative inactivation of human 5-lipoxygenase in phosphatidylcholine vesicles. Eur J Biochem. PMID 8631361
- McGee J et al. (1985) Enzymatic hydration of leukotriene A4. Purification and characterization of a novel epoxide hydrolase from human erythrocytes. J Biol Chem. PMID 2995393
- Wheelan P et al. (1999) Metabolic transformations of leukotriene B4 in primary cultures of human hepatocytes. J Pharmacol Exp Ther. PMID 9862787
- Kikuta Y et al. (1998) Human leukotriene B4 omega-hydroxylase (CYP4F3) gene: molecular cloning and chromosomal localization. DNA Cell Biol. PMID 9539102
- Kikuta Y et al. (1998) Purification and characterization of recombinant human neutrophil leukotriene B4 omega-hydroxylase (cytochrome P450 4F3). Arch Biochem Biophys. PMID 9675028
- Gupta N et al. (1998) Kinetic mechanism of glutathione conjugation to leukotriene A4 by leukotriene C4 synthase. Biochim Biophys Acta. PMID 9554994
- Dalli J et al. (2016) Maresin conjugates in tissue regeneration biosynthesis enzymes in human macrophages. Proc Natl Acad Sci U S A. PMID 27791009
- Murphy RC et al. (2007) Biosynthesis and metabolism of leukotrienes. Biochem J. PMID 17623009
- Lam BK et al. (1989) The identification of a distinct export step following the biosynthesis of leukotriene C4 by human eosinophils. J Biol Chem. PMID 2753893
- Ivanov I et al. (2019) Mutations of Triad Determinants Changes the Substrate Alignment at the Catalytic Center of Human ALOX5. ACS Chem Biol. PMID 31664810